# Cellular respiration > tricarboxylic acid cycle > 2-oxoglutarate dehydrogenase complex

Organism: Trochodendron aralioides
Source: MapMan bin assignment (PLAZA 5.0)

Cellular respiration > tricarboxylic acid cycle > 2-oxoglutarate dehydrogenase complex > component E1 (3):
TAR636G0530, TAR369G0203, TAR633G2517

Cellular respiration > tricarboxylic acid cycle > 2-oxoglutarate dehydrogenase complex > component E2 (3):
TAR626G1039 TAR627G1134 TAR629G0453

Cellular respiration > tricarboxylic acid cycle > 2-oxoglutarate dehydrogenase complex > dihydrolipoamide dehydrogenase component E3 (3):
- TAR362G0305
- TAR365G0248
- TAR633G0750

Identifier: 2.3.4
Parent bin: Cellular respiration > tricarboxylic acid cycle
Child terms with annotated genes: Cellular respiration > tricarboxylic acid cycle > 2-oxoglutarate dehydrogenase complex > component E1 (3); Cellular respiration > tricarboxylic acid cycle > 2-oxoglutarate dehydrogenase complex > component E2 (3); Cellular respiration > tricarboxylic acid cycle > 2-oxoglutarate dehydrogenase complex > dihydrolipoamide dehydrogenase component E3 (3)
